# Mismatch repair - Paenibacillus marchantiae
KEGG pathway pmah03430
Organism: Paenibacillus marchantiae (Prokaryotes > Bacteria > Bacilli > Paenibacillus)
Derived from the reference map by orthology, which does not show that the pathway is active here.
Class: Genetic Information Processing > Replication and repair

DNA mismatch repair (MMR) is a highly conserved biological pathway that plays a key role in maintaining genomic stability. MMR corrects DNA mismatches generated during DNA replication, thereby preventing mutations from becoming permanent in dividing cells. MMR also suppresses homologous recombination and was recently shown to play a role in DNA damage signaling. Defects in MMR are associated with genome-wide instability, predisposition to certain types of cancer including HNPCC, resistance to certain chemotherapeutic agents, and abnormalities in meiosis and sterility in mammalian systems. The Escherichia coli MMR pathway has been extensively studied and is well characterized. In E. coli, the mismatch-activated MutS-MutL-ATP complex licenses MutH to incise the nearest unmethylated GATC sequence. UvrD and an exonuclease generate a gap. This gap is filled by pol III and DNA ligase. The GATC sites are then methylated by Dam. Several human MMR proteins have been identified based on their homology to E. coli MMR proteins. These include human homologs of MutS and MutL. Although E. coli MutS and MutL proteins are homodimers, human MutS and MutL homologs are heterodimers. The role of hemimethylated dGATC sites as a signal for strand discrimination is not conserved from E. coli to human. Human MMR is presumed to be nick-directed in vivo, and is thought to discriminate daughter and template strands using a strand-specific nick.

## Genes
- mutS (PTQ21_24515): DNA mismatch repair protein MutS [K03555]
- PTQ21_14210: endonuclease MutS2 [K07456]
- PTQ21_29750: DNA mismatch repair protein MutS [K07456]
- mutL (PTQ21_24510): DNA mismatch repair endonuclease MutL [K03572]
- helD (PTQ21_15960): RNA polymerase recycling motor HelD [K03657; EC 5.6.2.4]
- helD (PTQ21_20845): RNA polymerase recycling motor HelD [K03657; EC 5.6.2.4]
- PTQ21_29225: AAA family ATPase [K03657; EC 5.6.2.4]
- PTQ21_30045: UvrD-helicase domain-containing protein [K03657; EC 5.6.2.4]
- pcrA (PTQ21_01915): DNA helicase PcrA [K03657; EC 5.6.2.4]
- PTQ21_08075: UvrD-helicase domain-containing protein [K03657; EC 5.6.2.4]
- xseA (PTQ21_26030): exodeoxyribonuclease VII large subunit [K03601; EC 3.1.11.6]
- xseB (PTQ21_26025): exodeoxyribonuclease VII small subunit [K03602; EC 3.1.11.6]
- recJ (PTQ21_30115): single-stranded-DNA-specific exonuclease RecJ [K07462; EC 3.1.-.-]
- ssb (PTQ21_05060): single-stranded DNA-binding protein [K03111]
- PTQ21_14850: DNA polymerase III subunit alpha [K02337; EC 2.7.7.7]
- PTQ21_16690: PolC-type DNA polymerase III [K03763; EC 2.7.7.7]
- dnaN (PTQ21_05185): DNA polymerase III subunit beta [K02338; EC 2.7.7.7]
- dnaX (PTQ21_05815): DNA polymerase III subunit gamma/tau [K02343; EC 2.7.7.7]
- holA (PTQ21_27815): DNA polymerase III subunit delta [K02340; EC 2.7.7.7]
- holB (PTQ21_05285): DNA polymerase III subunit delta' [K02341; EC 2.7.7.7]
- PTQ21_15505: exonuclease domain-containing protein [K02342; EC 2.7.7.7]
- PTQ21_17850: 3'-5' exonuclease [K02342; EC 2.7.7.7]
- ligA (PTQ21_01910): NAD-dependent DNA ligase LigA [K01972; EC 6.5.1.2]
